1,4-dihydroxy-2-naphthoate biosynthesis in Acaryochloris thomasi RCC1774

Class: Quinol/quinone metabolism. Proteins placed by automatic annotation (unreviewed entries).

Sub-pathway: 1,4-dihydroxy-2-naphthoate from chorismate
Step 2 of 7: 2-succinyl-5-enolpyruvyl-6-hydroxy-3-cyclohexene-1-carboxylic-acid synthase (EC 2.2.1.9). Genes: menD (C1752_02361, A0A2W1JIQ0)
  isochorismate + 2-oxoglutarate + H(+) = 5-enolpyruvoyl-6-hydroxy-2-succinyl-cyclohex-3-ene-1-carboxylate + CO2 [RHEA:25593]
Step 4 of 7: o-succinylbenzoate synthase (EC 4.2.1.113). Genes: menC (C1752_00953, A0A2W1JN62)
  (1R,6R)-6-hydroxy-2-succinyl-cyclohexa-2,4-diene-1-carboxylate = 2-succinylbenzoate + H2O [RHEA:10196]
Step 6 of 7: 1,4-dihydroxy-2-naphthoyl-CoA synthase (EC 4.1.3.36). Genes: menB_1 (C1752_06410, A0A2W1JBK4)
  2-succinylbenzoyl-CoA + H(+) = 1,4-dihydroxy-2-naphthoyl-CoA + H2O [RHEA:26562]
Step 7 of 7: 1,4-dihydroxy-2-naphthoyl-CoA hydrolase (EC 3.1.2.28). Genes: C1752_03713 (A0A2W1JFK4)
  1,4-dihydroxy-2-naphthoyl-CoA + H2O = 1,4-dihydroxy-2-naphthoate + CoA + H(+) [RHEA:26309]
